ADP-L-glycero-beta-D-manno-heptose biosynthesis in Geovibrio thiophilus

Class: Nucleotide-sugar biosynthesis. Proteins placed by automatic annotation (unreviewed entries).

Sub-pathway: ADP-L-glycero-beta-D-manno-heptose from D-glycero-beta-D-manno-heptose 7-phosphate
Step 1 of 4: D-glycero-beta-D-manno-heptose-7-phosphate kinase (EC 2.7.1.167); D-glycero-beta-D-manno-heptose 1-phosphate adenylyltransferase (EC 2.7.7.70). Genes: rfaE1 (EP073_08970, A0A3R5Y7E2)
  D-glycero-beta-D-manno-heptose 7-phosphate + ATP = D-glycero-beta-D-manno-heptose 1,7-bisphosphate + ADP + H(+) [RHEA:27473]
  D-glycero-beta-D-manno-heptose 1-phosphate + ATP + H(+) = ADP-D-glycero-beta-D-manno-heptose + diphosphate [RHEA:27465]
Step 4 of 4: ADP-glyceromanno-heptose 6-epimerase (EC 5.1.3.20). Genes: rfaD (EP073_08965, A0A410JZA4)
  ADP-D-glycero-beta-D-manno-heptose = ADP-L-glycero-beta-D-manno-heptose [RHEA:17577]
